Siroheme biosynthesis in Alteripontixanthobacter maritimus

Class: Porphyrin-containing compound metabolism. Proteins placed by automatic annotation (unreviewed entries).

Sub-pathway: sirohydrochlorin from precorrin-2
Step 1 of 1: precorrin-2 dehydrogenase (EC 1.3.1.76). Genes: HME9302_01798 (A0A369QBI4)
  precorrin-2 + NAD(+) = sirohydrochlorin + NADH + 2 H(+) [RHEA:15613]

Not placed at a step:
Other members. Genes: cysG (HME9302_00555, A0A369QAR8)
